Organism: Jhaorihella thermophila. Proteins placed by automatic annotation (unreviewed entries).

Sub-pathway: UMP from uracil
Step 1 of 1: uracil phosphoribosyltransferase (EC 2.4.2.9). Genes: upp (SAMN05421751_10139, A0A1H5RMR2)
  UMP + diphosphate = 5-phospho-alpha-D-ribose 1-diphosphate + uracil [RHEA:13017]

Pathway: UMP biosynthesis via salvage pathway (pyrimidine metabolism) in Jhaorihella thermophila.
